S-adenosyl-L-methionine biosynthesis in Oribacterium asaccharolyticum ACB7

Class: Amino-acid biosynthesis. Proteins placed by automatic annotation (unreviewed entries).

Other members. Genes: HMPREF9624_00085 (G9WT51)
